A KEGG organism pathway
Organism: Metallosphaera hakonensis JCM 8857 = DSM 7519 (Prokaryotes > Archaea > Thermoproteota > Metallosphaera)
The steps and any description are KEGG's general ones. This genome's genes are matched to them by orthology.

Genes
* secY (DFR87_06400): preprotein translocase subunit SecY [K03076]
* DFR87_09875: signal recognition particle protein [K03106; EC 3.6.5.4]
* ffs (DFR87_07650): signal recognition particle sRNA [K01983]
* ftsY (DFR87_10575): signal recognition particle-docking protein FtsY [K03110]
* DFR87_05945: hypothetical protein [K03105]
* DFR87_02550: translocase [K03116]
* tatA (DFR87_02555): twin-arginine translocase TatA/TatE family subunit [K03116]
* tatC (DFR87_02545): twin-arginine translocase subunit TatC [K03118]
* DFR87_10350: signal peptidase I [K13280; EC 3.4.21.89]
* DFR87_12545: hypothetical protein [K13280; EC 3.4.21.89]

Name of this pathway: Protein export - Metallosphaera hakonensis JCM 8857 = DSM 7519
KEGG pathway mhk03060
Class: Genetic Information Processing > Folding, sorting and degradation
